Organism: Nostoc piscinale CENA21. Proteins placed by automatic annotation (unreviewed entries).

Sub-pathway: agmatine from L-arginine
Step 1 of 1: arginine decarboxylase (EC 4.1.1.19). Genes: speA (ACX27_00070, A0A0M4U0Y1)
  L-arginine + H(+) = agmatine + CO2 [RHEA:17641]

Pathway: agmatine biosynthesis (amine and polyamine biosynthesis) in Nostoc piscinale CENA21.
